One subsystem of EMBL GEMs Desulfovibrio alkalitolerans DSM 16529, a genome-scale metabolic model of Desulfovibrio alkalitolerans DSM 16529: 3 reactions and 2 genes.
The model file names no subsystems; reactions are grouped by the subsystem or pathway that their identifiers have in BiGG, VMH, KEGG or MetaCyc, so a group may be only a fragment of its pathway.

1. ACP1 FMN, EC 3.1.3.2
   FMN + H2O -> Phosphate + Riboflavin  (cytosol)
   Genes: WP_020885648.1

2. GTP cyclohydrolase II
   GTP + 3 H2O -> Formate + 2 H+ + Diphosphate + 2 5 Diamino 6 hydroxy 4 5 phosphoribosylamino pyrimidine  (cytosol)

3. Diaminohydroxyphosphoribosylaminopyrimidine deaminase
   H+ + H2O + 2 5 Diamino 6 hydroxy 4 5 phosphoribosylamino pyrimidine -> 5-Amino-6-(5'-phosphoribosylamino)uracil + Ammonium  (cytosol)
   Genes: WP_020887153.1

Genes: WP_020885648.1, WP_020887153.1

Subsystem: Riboflavin metabolism